Organism: Humulus lupulus

Inferred computationally, by protein orthology, from the curated rice pathway; names of forms and residue numbers follow that pathway's proteins.

Steps:

1. (+)-abscisic acid 8'-hydroxylase
Inputs: ABA + NADPH + H+ + O2
Outputs: 8'-hydroxyabscisate + NADP+ + H2O
Takes place in: cytosol
Catalyst: HUMLU_hap_007393F.g1.t1, (+)-abscisic acid 8'-hydroxylase activity (EC 1.14.14.137)
Where:
  ABA = (+)-abscisate

Participating genes (1): HUMLU_hap_007393F.g1.t1

Name of the pathway: Phaseic acid biosynthesis
Plant Reactome R-HLH-1119609; GO: phaseic acid biosynthetic process (GO:0010379)

Part of: Secondary metabolism